Organism: Oryza alta
Source: MapMan bin assignment (PLAZA 5.0)

Genes assigned to this bin (1):
- GWHGAZTO011486

MapMan bin: Amino acid metabolism > degradation > arginine > urease
Identifier: 4.2.1.2
Parent bin: Amino acid metabolism > degradation > arginine
